One subsystem of phaeogem Halopteris paniculata, a genome-scale metabolic model of Halopteris paniculata: 8 reactions and 3 genes.

1. 6-phytase
   phytate + H2O → D-myo-inositol (1,2,3,4,5)-pentakisphosphate + phosphate  (cytosol)
   Genes: (H_paniculata_contig3554_9443_1) or (H_paniculata_contig1642_3666_1 and H_paniculata_contig5549_13046_1)

2. RXN-7301
   D-myo-inositol (1,2,3,4,5)-pentakisphosphate + H2O → D-myo-inositol (1,2,3,4) tetrakisphosphate + phosphate  (cytosol)
   Genes: (H_paniculata_contig1642_3666_1 and H_paniculata_contig5549_13046_1) or (H_paniculata_contig3554_9443_1)

3. RXN-7302
   D-myo-inositol (1,2,3,4) tetrakisphosphate + H2O → D-myo-inositol (1,2,3) trisphosphate + phosphate  (cytosol)
   Genes: (H_paniculata_contig1642_3666_1 and H_paniculata_contig5549_13046_1) or (H_paniculata_contig3554_9443_1)

4. RXN-7250
   D-myo-inositol (1,2,3) trisphosphate + H2O → D-myo-inositol (1,2) bisphosphate + phosphate  (cytosol)
   Genes: (H_paniculata_contig1642_3666_1 and H_paniculata_contig5549_13046_1) or (H_paniculata_contig3554_9443_1)

5. RXN-7246
   D-myo-inositol (1,2) bisphosphate + H2O → 1D-myo-inositol 2-monophosphate + phosphate  (cytosol)
   Genes: (H_paniculata_contig1642_3666_1 and H_paniculata_contig5549_13046_1) or (H_paniculata_contig3554_9443_1)

6. RXN-7303
   D-myo-inositol (1,2,3,4) tetrakisphosphate + H2O → D-myo-inositol (2,3,4) trisphosphate + phosphate  (cytosol)
   Genes: (H_paniculata_contig3554_9443_1) or (H_paniculata_contig1642_3666_1 and H_paniculata_contig5549_13046_1)

7. RXN-7304
   D-myo-inositol (2,3,4) trisphosphate + H2O → D-myo-inositol (2,4) bisphosphate + phosphate  (cytosol)
   Genes: (H_paniculata_contig1642_3666_1 and H_paniculata_contig5549_13046_1) or (H_paniculata_contig3554_9443_1)

8. RXN-7305
   D-myo-inositol (2,4) bisphosphate + H2O → 1D-myo-inositol 2-monophosphate + phosphate  (cytosol)
   Genes: (H_paniculata_contig3554_9443_1) or (H_paniculata_contig1642_3666_1 and H_paniculata_contig5549_13046_1)

Genes: H_paniculata_contig3554_9443_1, H_paniculata_contig1642_3666_1, H_paniculata_contig5549_13046_1

Subsystem: phytate degradation II